Organism: Aestuariispira insulae. Proteins placed by automatic annotation (unreviewed entries).

Sub-pathway: GDP-L-fucose from GDP-alpha-D-mannose
Step 2 of 2: GDP-L-fucose synthase (EC 1.1.1.271). Genes: fcl (DFP90_11916, A0A3D9H2R0), fcl (DFP90_11565, A0A3D9H4A0)
  GDP-beta-L-fucose + NADP(+) = GDP-4-dehydro-alpha-D-rhamnose + NADPH + H(+) [RHEA:18885]

Pathway: GDP-L-fucose biosynthesis via de novo pathway (nucleotide-sugar biosynthesis) in Aestuariispira insulae.
